UDP-N-acetyl-alpha-D-glucosamine biosynthesis in Mobiluncus holmesii ATCC 35242

Class: Nucleotide-sugar biosynthesis. Proteins placed by automatic annotation (unreviewed entries).

Sub-pathway: UDP-N-acetyl-alpha-D-glucosamine from N-acetyl-alpha-D-glucosamine 1-phosphate
Step 1 of 1: UDP-N-acetylglucosamine diphosphorylase (EC 2.7.7.23); glucosamine-1-phosphate N-acetyltransferase (EC 2.3.1.157). Genes: glmU (HMPREF0576_0013, E6M1D8)
  N-acetyl-alpha-D-glucosamine 1-phosphate + UTP + H(+) = UDP-N-acetyl-alpha-D-glucosamine + diphosphate [RHEA:13509]
  alpha-D-glucosamine 1-phosphate + acetyl-CoA = N-acetyl-alpha-D-glucosamine 1-phosphate + CoA + H(+) [RHEA:13725]
